Chd5
Organism: Rattus norvegicus (translated from human by orthology)
Evidence: text mining, prediction, high-throughput screens or automatic expansion of pathway diagrams; not curated as such by hand
Identifier: D3ZR50

Text-mined or predicted regulation:
1. Tfap2a induces transcription of Chd5 [ExTRI; PMID 24243398, 24454811]
2. Mitf regulates transcription of Chd5 [PAZAR, DoRothEA confidence D; PMID 21258399]
3. Sp1 (Transcription factor Sp1) induces transcription of Chd5 [ExTRI; PMID 24243398]
4. Transcription factors without a cited paper, each regulates transcription of Chd5: A6IHU9, Esr1, Fos, Foxa1, Gata3, Tfap2c [PAZAR, DoRothEA confidence D]; E2f6, Fli1, Foxk2, Hsf1, Nr2f1, Prdm14, Zbtb7a [ReMap, DoRothEA confidence D]; Egr1 [JASPAR, PAZAR, DoRothEA confidence C]; Zfp263 [PAZAR, ReMap, DoRothEA confidence B]